A KEGG organism pathway
Organism: Chloroflexus aurantiacus (Prokaryotes > Bacteria > Chloroflexota > Chloroflexus)
Projected from a reference pathway through KEGG orthologs, so not all of it need apply to this organism.

[Reaction sequence 1]
1) L-2-Aminoadipate => LysW-gamma-L-alpha-aminoadipate. L-2-Aminoadipate + alpha-Aminoadipate carrier protein LysW + ATP <=> LysW-gamma-L-alpha-aminoadipate + ADP + Orthophosphate (R09775, EC 6.3.2.43). Catalysed by [lysine-biosynthesis-protein LysW]---L-2-aminoadipate ligase: Caur_0334.
2) LysW-gamma-L-alpha-aminoadipate => LysW-gamma-L-alpha-aminoadipyl 6-phosphate. LysW-gamma-L-alpha-aminoadipate + ATP <=> LysW-gamma-L-alpha-aminoadipyl 6-phosphate + ADP (R09776, EC 2.7.2.17). Catalysed by [amino group carrier protein]-L-2-aminoadipate/L-glutamate 6-kinase: Caur_1087.
3) LysW-gamma-L-alpha-aminoadipyl 6-phosphate => LysW-gamma-L-alpha-aminoadipate 6-semialdehyde. LysW-gamma-L-alpha-aminoadipyl 6-phosphate + NADPH + H+ <=> LysW-gamma-L-alpha-aminoadipate 6-semialdehyde + NADP+ + Orthophosphate (R09777, EC 1.2.1.103). Catalysed by [amino group carrier protein]-6-phospho-L-2-aminoadipate/5-phospho-L-glutamate reductase: Caur_0335.
4) LysW-gamma-L-alpha-aminoadipate 6-semialdehyde => LysW-gamma-L-lysine. LysW-gamma-L-alpha-aminoadipate 6-semialdehyde + L-Glutamate <=> LysW-gamma-L-lysine + 2-Oxoglutarate (R09778, EC 2.6.1.118). Catalysed by [amino-group carrier protein]-gamma-(L-lysyl/L-ornithyl)-L-glutamate aminotransferase: Caur_3656.
5) LysW-gamma-L-lysine => L-Lysine. LysW-gamma-L-lysine + H2O <=> L-Lysine + alpha-Aminoadipate carrier protein LysW (R09779, EC 3.5.1.130). Catalysed by [amino group carrier protein]-lysine/ornithine hydrolase: Caur_1204.

[Reaction sequence 2]
1) 2-Oxoglutarate + Acetyl-CoA => (R)-2-Hydroxybutane-1,2,4-tricarboxylate. Acetyl-CoA + H2O + 2-Oxoglutarate <=> (R)-2-Hydroxybutane-1,2,4-tricarboxylate + CoA (R00271, EC 2.3.3.14). Catalysed by homocitrate synthase: Caur_0328.
2) (R)-2-Hydroxybutane-1,2,4-tricarboxylate <=> (Z)-But-1-ene-1,2,4-tricarboxylate. (R)-2-Hydroxybutane-1,2,4-tricarboxylate <=> (Z)-But-1-ene-1,2,4-tricarboxylate + H2O (R03444, EC 4.2.1.114). Catalysed by methanogen homoaconitase large subunit: Caur_0329; methanogen homoaconitase small subunit: Caur_0330.
3) (Z)-But-1-ene-1,2,4-tricarboxylate <=> Homoisocitrate. Homoisocitrate <=> (Z)-But-1-ene-1,2,4-tricarboxylate + H2O (R04371, EC 4.2.1.114). Catalysed by methanogen homoaconitase large subunit: Caur_0329; methanogen homoaconitase small subunit: Caur_0330.
  Alternative to steps 2-3: (R)-2-Hydroxybutane-1,2,4-tricarboxylate <=> Homoisocitrate (R09720, EC 4.2.1.114). Catalysed by methanogen homoaconitase large subunit: Caur_0329; methanogen homoaconitase small subunit: Caur_0330.
4) Homoisocitrate <=> 2-Oxoadipate. Homoisocitrate + NAD+ <=> 2-Oxoadipate + CO2 + NADH + H+ (R01934, EC 1.1.1.87). Catalysed by homoisocitrate dehydrogenase: Caur_0331.

[Reaction sequence 3 (genes listed for only part of it)]
1) L-Aspartate => 4-Phospho-L-aspartate. ATP + L-Aspartate <=> ADP + 4-Phospho-L-aspartate (R00480, EC 2.7.2.4). Catalysed by aspartate kinase: Caur_1964.
2) 4-Phospho-L-aspartate => L-Aspartate 4-semialdehyde. L-Aspartate 4-semialdehyde + Orthophosphate + NADP+ <=> 4-Phospho-L-aspartate + NADPH + H+ (R02291, EC 1.2.1.11). Catalysed by aspartate-semialdehyde dehydrogenase: Caur_0217.
3) L-Aspartate 4-semialdehyde => (2S,4S)-4-Hydroxy-2,3,4,5-tetrahydrodipicolinate. L-Aspartate 4-semialdehyde + Pyruvate <=> (2S,4S)-4-Hydroxy-2,3,4,5-tetrahydrodipicolinate + H2O (R10147, EC 4.3.3.7). Catalysed by 4-hydroxy-tetrahydrodipicolinate synthase: Caur_1967.
4) (2S,4S)-4-Hydroxy-2,3,4,5-tetrahydrodipicolinate => 2,3,4,5-Tetrahydrodipicolinate. 2,3,4,5-Tetrahydrodipicolinate + NAD+ + H2O <=> (2S,4S)-4-Hydroxy-2,3,4,5-tetrahydrodipicolinate + NADH + H+ (R04198, EC 1.17.1.8). Catalysed by 4-hydroxy-tetrahydrodipicolinate reductase: Caur_1276. Alternatively: 2,3,4,5-Tetrahydrodipicolinate + NADP+ + H2O <=> (2S,4S)-4-Hydroxy-2,3,4,5-tetrahydrodipicolinate + NADPH + H+ (R04199, EC 1.17.1.8). Catalysed by 4-hydroxy-tetrahydrodipicolinate reductase: Caur_1276.
5) 2,3,4,5-Tetrahydrodipicolinate => N-Succinyl-2-L-amino-6-oxoheptanedioate. Reaction R04365. No gene is listed for this step.
6) N-Succinyl-2-L-amino-6-oxoheptanedioate <=> N-Succinyl-LL-2,6-diaminoheptanedioate. N-Succinyl-LL-2,6-diaminoheptanedioate + 2-Oxoglutarate <=> N-Succinyl-2-L-amino-6-oxoheptanedioate + L-Glutamate (R04475, EC 2.6.1.17). Catalysed by acetylornithine/N-succinyldiaminopimelate aminotransferase: Caur_1940.
7) N-Succinyl-LL-2,6-diaminoheptanedioate => LL-2,6-Diaminoheptanedioate. N-Succinyl-LL-2,6-diaminoheptanedioate + H2O <=> Succinate + LL-2,6-Diaminoheptanedioate (R02734, EC 3.5.1.18). Catalysed by succinyl-diaminopimelate desuccinylase: Caur_3329.
8) LL-2,6-Diaminoheptanedioate <=> meso-2,6-Diaminoheptanedioate. Reaction R02735. No gene is listed for this step.
9) meso-2,6-Diaminoheptanedioate => L-Lysine. meso-2,6-Diaminoheptanedioate <=> L-Lysine + CO2 (R00451, EC 4.1.1.20). Catalysed by diaminopimelate decarboxylase: Caur_0576.

[Further reactions]
  meso-2,6-Diaminoheptanedioate => UDP-N-acetylmuramoyl-L-alanyl-gamma-D-glutamyl-meso-2,6-diaminopimelate. ATP + UDP-N-acetylmuramoyl-L-alanyl-D-glutamate + meso-2,6-Diaminoheptanedioate <=> ADP + Orthophosphate + UDP-N-acetylmuramoyl-L-alanyl-gamma-D-glutamyl-meso-2,6-diaminopimelate (R02788, EC 6.3.2.13). Catalysed by UDP-N-acetylmuramoyl-L-alanyl-D-glutamate--2,6-diaminopimelate ligase: Caur_2339.
  UDP-N-acetylmuramoyl-L-alanyl-gamma-D-glutamyl-meso-2,6-diaminopimelate => UDP-N-acetylmuramoyl-L-alanyl-D-glutamyl-6-carboxy-L-lysyl-D-alanyl-D-alanine. ATP + UDP-N-acetylmuramoyl-L-alanyl-gamma-D-glutamyl-meso-2,6-diaminopimelate + D-Alanyl-D-alanine <=> ADP + Orthophosphate + UDP-N-acetylmuramoyl-L-alanyl-D-glutamyl-6-carboxy-L-lysyl-D-alanyl-D-alanine (R04617, EC 6.3.2.10). Catalysed by Alr-MurF fusion protein: Caur_1795; UDP-N-acetylmuramoyl-tripeptide--D-alanyl-D-alanine ligase: Caur_0760.
  L-Homoserine <=> L-Aspartate 4-semialdehyde. L-Homoserine + NAD+ <=> L-Aspartate 4-semialdehyde + NADH + H+ (R01773, EC 1.1.1.3). Catalysed by homoserine dehydrogenase: Caur_1922, Caur_3338.
  L-Homoserine <=> L-Aspartate 4-semialdehyde. L-Homoserine + NADP+ <=> L-Aspartate 4-semialdehyde + NADPH + H+ (R01775, EC 1.1.1.3). Catalysed by homoserine dehydrogenase: Caur_1922, Caur_3338.

[Other genes on the map]
  Caur_0332: lysine biosynthesis protein LysW [K05826]
  Caur_0333: lysine biosynthesis protein LysW [K05826]

This pathway is Lysine biosynthesis - Chloroflexus aurantiacus.
KEGG pathway cau00300
Class: Metabolism > Amino acid metabolism

[Modules complete in this genome]
  Lysine biosynthesis, mediated by LysW, 2-aminoadipate => lysine (M00031)
  Lysine biosynthesis, 2-oxoglutarate => 2-oxoadipate (M00433)
